A KEGG organism pathway
Organism: Poeciliopsis prolifica (blackstripe livebearer) (Eukaryotes > Animals > Fishes > other Teleostei)
Derived from the reference map by orthology, which does not show that the pathway is active here.

Genes
- snrpf (129351477): small nuclear ribonucleoprotein F [K11098]
- puf60b (129352070): poly(U)-binding-splicing factor PUF60-B isoform X1 [K12838]
- 129352226: NHP2-like protein 1 [K12845]
- 129352474: LOW QUALITY PROTEIN: pre-mRNA-processing factor 17-like [K12816]
- lsm8 (129352860): LSM8 homolog, U6 small nuclear RNA associated [K12627]
- 129353522: LOW QUALITY PROTEIN: pre-mRNA-splicing factor ATP-dependent RNA helicase DHX16-like [K12813; EC 5.6.2.6]
- crnkl1 (129353661): LOW QUALITY PROTEIN: crooked neck-like protein 1 [K12869]
- cdc5l (129353928): cell division cycle 5-like protein [K12860]
- hspa8 (129353998): heat shock cognate 71 kDa protein [K03283]
- ppil1 (129354099): peptidyl-prolyl cis-trans isomerase-like 1 [K12733; EC 5.2.1.8]
- snrpe (129354519): small nuclear ribonucleoprotein E [K11097]
- 129354628: U6 snRNA-associated Sm-like protein LSm3 [K12622]
- cherp (129354665): calcium homeostasis endoplasmic reticulum protein [K12841]
- snrnp70 (129354938): U1 small nuclear ribonucleoprotein 70 kDa [K11093]
- 129355116: pre-mRNA-splicing factor ISY1 homolog [K12870]
- snrpb2 (129356017): LOW QUALITY PROTEIN: U2 small nuclear ribonucleoprotein B'' [K11094]
- 129356043: LOW QUALITY PROTEIN: eukaryotic initiation factor 4A-III-like [K13025; EC 5.6.2.7]
- 129356050: serine\/arginine-rich splicing factor 7-like isoform X1 [K12896]
- 129356065: U6 spliceosomal RNA [K14280]
- 129356066: U6 spliceosomal RNA [K14280]
- prpf4 (129356193): LOW QUALITY PROTEIN: U4/U6 small nuclear ribonucleoprotein Prp4 [K12662]
- 129356265: LOW QUALITY PROTEIN: pre-mRNA-splicing factor ISY1 homolog [K12870]
- 129356279: LOW QUALITY PROTEIN: small nuclear ribonucleoprotein-associated protein B'-like [K11086]
- 129356424: eukaryotic initiation factor 4A-III [K13025; EC 5.6.2.7]
- 129356429: U6 spliceosomal RNA [K14280]
- 129357636: LOW QUALITY PROTEIN: U4\/U6 small nuclear ribonucleoprotein Prp4-like [K12662]
- srsf3b (129358343): serine/arginine-rich splicing factor 3b [K12892]
- srsf3a (129358459): serine/arginine-rich splicing factor 3a [K12892]
- taf15 (129358736): TATA-binding protein-associated factor 2N [K13098]
- snrpd2 (129359145): small nuclear ribonucleoprotein Sm D2 [K11096]
- srsf7a (129359234): serine and arginine rich splicing factor 7a isoform X1 [K12896]
- prpf8 (129359285): pre-mRNA-processing-splicing factor 8 [K12856]
- 129359462: U1 spliceosomal RNA [K14276]
- 129359463: U1 spliceosomal RNA [K14276]
- 129359464: U1 spliceosomal RNA [K14276]
- 129359465: U1 spliceosomal RNA [K14276]
- 129359473: U1 spliceosomal RNA [K14276]
- 129359481: U1 spliceosomal RNA [K14276]
- 129359482: U1 spliceosomal RNA [K14276]
- 129359483: U1 spliceosomal RNA [K14276]
- sf3b5 (129359779): splicing factor 3B subunit 5 [K12832]
- smndc1 (129359944): survival of motor neuron-related-splicing factor 30 [K12839]
- 129360649: nuclear cap-binding protein subunit 1 isoform X1 [K12882]
- 129360652: nuclear cap-binding protein subunit 1 [K12882]
- 129360706: RNA-binding motif protein, X chromosome-like isoform X1 [K12885]
- 129360716: RNA-binding motif protein, X chromosome-like isoform X1 [K12885]
- hnrnpa3 (129361153): heterogeneous nuclear ribonucleoprotein A3 [K12741]
- u2af1 (129361260): splicing factor U2AF 35 kDa subunit [K12836]
- tra2b (129361323): transformer-2 protein homolog beta [K12897]
- prpf40a (129361326): pre-mRNA-processing factor 40 homolog A [K12821]
- acin1a (129361708): LOW QUALITY PROTEIN: apoptotic chromatin condensation inducer in the nucleus [K12875]
- prpf38b (129361858): pre-mRNA-splicing factor 38B [K12850]
- sf3a2 (129361966): splicing factor 3A subunit 2 [K12826]
- thoc1 (129362184): THO complex subunit 1 isoform X1 [K12878]
- thoc3 (129362405): THO complex subunit 3 [K12880]
- rbm22 (129362719): pre-mRNA-splicing factor RBM22 [K12872]
- slu7 (129362911): pre-mRNA-splicing factor SLU7 [K12819]
- prpf19 (129362916): pre-mRNA-processing factor 19 [K10599; EC 2.3.2.27]
- xab2 (129363235): pre-mRNA-splicing factor SYF1 [K12867]
- wbp11 (129363384): WW domain-binding protein 11 [K12866]
- ddx5 (129363387): probable ATP-dependent RNA helicase DDX5 isoform X1 [K12823; EC 5.6.2.7]
- bud31 (129363625): protein BUD31 homolog [K12873]
- alyref (129363707): THO complex subunit 4 isoform X1 [K12881]
- prpf18 (129363752): pre-mRNA-splicing factor 18 isoform X1 [K12817]
- dhx38 (129364000): pre-mRNA-splicing factor ATP-dependent RNA helicase PRP16 [K12815; EC 5.6.2.6]
- sf3b3 (129364367): splicing factor 3B subunit 3 [K12830]
- 129364478: U2 spliceosomal RNA [K14277]
- 129364479: U2 spliceosomal RNA [K14277]
- 129364480: U2 spliceosomal RNA [K14277]
- 129364481: U2 spliceosomal RNA [K14277]
- 129364482: U2 spliceosomal RNA [K14277]
- 129364488: U2 spliceosomal RNA [K14277]
- 129364489: U2 spliceosomal RNA [K14277]
- u2surp (129364500): U2 snRNP-associated SURP motif-containing protein isoform X1 [K12842]
- srsf5a (129365105): serine and arginine rich splicing factor 5a [K12893]
- syf2 (129365330): pre-mRNA-splicing factor syf2 [K12868]
- 129365357: transformer-2 protein homolog alpha-like isoform X1 [K12897]
- ppie (129365404): peptidyl-prolyl cis-trans isomerase E isoform X1 [K09564; EC 5.2.1.8]
- aqr (129365481): RNA helicase aquarius [K12874]
- hnrnpk (129365746): heterogeneous nuclear ribonucleoprotein K [K12886]
- srsf9 (129366352): serine/arginine-rich splicing factor 9 [K21123]
- snrpd3l (129366498): small nuclear ribonucleoprotein D3 polypeptide, like [K11088]
- 129367006: ATP-dependent RNA helicase DHX15 [K12820; EC 5.6.2.6]
- 129367013: aly\/REF export factor 2-like isoform X1 [K12881]
- 129368034: U4 spliceosomal RNA [K14278]
- 129368042: U4 spliceosomal RNA [K14278]
- 129368045: U4 spliceosomal RNA [K14278]
- 129368051: U4 spliceosomal RNA [K14278]
- 129368052: U6 spliceosomal RNA [K14280]
- 129368053: U6 spliceosomal RNA [K14280]
- 129368054: U6 spliceosomal RNA [K14280]
- dhx8 (129368055): LOW QUALITY PROTEIN: ATP-dependent RNA helicase DHX8 [K12818; EC 5.6.2.6]
- 129368057: U6 spliceosomal RNA [K14280]
- 129368061: U6 spliceosomal RNA [K14280]
- 129368067: U6 spliceosomal RNA [K14280]
- 129368073: U6 spliceosomal RNA [K14280]
- 129368083: U6 spliceosomal RNA [K14280]
- 129368088: U6 spliceosomal RNA [K14280]
- 129368091: U6 spliceosomal RNA [K14280]
- srsf2a (129368248): serine and arginine rich splicing factor 2a isoform X1 [K12891]
- 129368360: U5 spliceosomal RNA [K14279]
- 129368361: U5 spliceosomal RNA [K14279]
- zgc:163098 (129368405): U2 snRNP-associated SURP motif-containing protein isoform X1 [K12842]
- thoc2 (129368493): THO complex subunit 2 isoform X1 [K12879]
- cwc15 (129368651): protein CWC15 homolog [K12863]
- srsf1b (129368686): serine/arginine-rich splicing factor 1B [K12890]
- hnrnpub (129369073): heterogeneous nuclear ribonucleoprotein Ub [K12888]
- sf3b6 (129369103): splicing factor 3B subunit 6 [K12833]
- snw1 (129369237): SNW domain-containing protein 1 [K06063]
- 129369295: U2 spliceosomal RNA [K14277]
- 129369297: U2 spliceosomal RNA [K14277]
- 129369298: U2 spliceosomal RNA [K14277]
- 129369299: U2 spliceosomal RNA [K14277]
- hspa8b (129369808): heat shock protein family A (Hsp70) member 8b [K03283]
- srsf1a (129369823): LOW QUALITY PROTEIN: serine/arginine-rich splicing factor 1A [K12890]
- snrpa (129369876): U1 small nuclear ribonucleoprotein A [K11091]
- 129370028: U2 spliceosomal RNA [K14277]
- pqbp1 (129370140): polyglutamine-binding protein 1 [K12865]
- ddx23 (129370273): probable ATP-dependent RNA helicase DDX23 [K12858; EC 5.6.2.7]
- prpf6 (129370415): pre-mRNA-processing factor 6 [K12855]
- zmat2 (129370718): zinc finger matrin-type protein 2 [K12848]
- 129370760: U5 spliceosomal RNA [K14279]
- 129370761: U5 spliceosomal RNA [K14279]
- 129370762: U5 spliceosomal RNA [K14279]
- 129370763: U5 spliceosomal RNA [K14279]
- 129370764: U5 spliceosomal RNA [K14279]
- 129370765: U5 spliceosomal RNA [K14279]
- 129370766: U5 spliceosomal RNA [K14279]
- 129370767: U5 spliceosomal RNA [K14279]
- rbm8a (129370798): RNA-binding protein 8A isoform X1 [K12876]
- lsm2 (129371089): smx5 [K12621]
- prpf31 (129371110): U4/U6 small nuclear ribonucleoprotein Prp31 [K12844]
- ccdc12 (129371142): coiled-coil domain-containing protein 12 [K12871]
- u2af2a (129371382): U2 small nuclear RNA auxiliary factor 2a isoform X1 [K12837]
- 129371389: LOW QUALITY PROTEIN: heat shock cognate 71 kDa protein-like [K03283]
- prpf3 (129371549): U4/U6 small nuclear ribonucleoprotein Prp3 isoform X1 [K12843]
- snrpg (129371753): small nuclear ribonucleoprotein G [K11099]
- bcas2 (129371802): pre-mRNA-splicing factor SPF27 [K12861]
- ctnnbl1 (129371836): beta-catenin-like protein 1 [K12864]
- 129371879: U5 spliceosomal RNA [K14279]
- 129371881: U5 spliceosomal RNA [K14279]
- 129371882: U5 spliceosomal RNA [K14279]
- usp39 (129371969): U4/U6.U5 tri-snRNP-associated protein 2 [K12847]
- hnrnpa1b (129372251): heterogeneous nuclear ribonucleoprotein A1b [K12741]
- hspa1b (129372274): heat shock 70 kDa protein-like [K03283]
- 129372382: serine\/arginine-rich splicing factor 6-like isoform X1 [K12893]
- ppih (129372405): peptidyl-prolyl cis-trans isomerase H isoform X1 [K09567; EC 5.2.1.8]
- 129372582: U5 spliceosomal RNA [K14279]
- snrpc (129372611): U1 small nuclear ribonucleoprotein C isoform X1 [K11095]
- 129372794: U6 snRNA-associated Sm-like protein LSm3 [K12622]
- snrnp27 (129372945): U4/U6.U5 small nuclear ribonucleoprotein 27 kDa protein [K12846]
- sf3a1 (129373084): splicing factor 3A subunit 1 isoform X1 [K12825]
- snrnp200 (129373121): U5 small nuclear ribonucleoprotein 200 kDa helicase [K12854; EC 5.6.2.6]
- ncbp2 (129373212): nuclear cap-binding protein subunit 2 [K12883]
- dhx15 (129373244): pre-mRNA-splicing factor ATP-dependent RNA helicase DHX15 isoform X1 [K12820; EC 5.6.2.6]
- 129373419: LOW QUALITY PROTEIN: probable ATP-dependent RNA helicase DDX46 [K12811; EC 5.6.2.7]
- tcerg1b (129373613): transcription elongation regulator 1 isoform X1 [K12824]
- eftud2 (129373688): 116 kDa U5 small nuclear ribonucleoprotein component [K12852]
- 129373825: LOW QUALITY PROTEIN: heat shock 70 kDa protein 1-like [K03283]
- 129373828: LOW QUALITY PROTEIN: heat shock 70 kDa protein 1-like [K03283]
- ddx42 (129373960): ATP-dependent RNA helicase DDX42 [K12835; EC 5.6.2.7]
- 129373991: splicing factor U2AF 65 kDa subunit-like isoform X1 [K12837]
- hnrpkl (129374343): heterogeneous nuclear ribonucleoprotein K, like isoform X1 [K12886]
- 129374360: U2 spliceosomal RNA [K14277]
- 129374361: U2 spliceosomal RNA [K14277]
- lsm7 (129374644): U6 snRNA-associated Sm-like protein LSm7 [K12626]
- sf3b4 (129374937): splicing factor 3B subunit 4 [K12831]
- snrnp40 (129375035): U5 small nuclear ribonucleoprotein 40 kDa protein [K12857]
- snrpd1 (129375082): small nuclear ribonucleoprotein Sm D1 [K11087]
- rbm25b (129375226): RNA-binding protein 25b [K12822]
- srsf5b (129375245): serine and arginine rich splicing factor 5b [K12893]
- hnrnpm (129375762): heterogeneous nuclear ribonucleoprotein M [K12887]
- 129375773: serine\/arginine-rich splicing factor 10-like isoform X1 [K12900]
- srsf4 (129375801): serine/arginine-rich splicing factor 4 [K12893]
- rbm17 (129376101): splicing factor 45 [K12840]
- 129376253: U1 spliceosomal RNA [K14276]
- txnl4a (129376258): thioredoxin-like protein 4A [K12859]
- sf3a3 (129376411): splicing factor 3A subunit 3 [K12827]
- sart1 (129376788): U4/U6.U5 tri-snRNP-associated protein 1 [K11984]
- plrg1 (129376962): pleiotropic regulator 1 isoform X1 [K12862]
- lsm4 (129377195): LOW QUALITY PROTEIN: U6 snRNA-associated Sm-like protein LSm4 [K12623]
- phf5a (129377574): PHD finger-like domain-containing protein 5A [K12834]
- 129377903: U1 spliceosomal RNA [K14276]
- 129377904: U1 spliceosomal RNA [K14276]
- 129377905: U1 spliceosomal RNA [K14276]
- 129377906: U1 spliceosomal RNA [K14276]
- 129377907: U1 spliceosomal RNA [K14276]
- 129377908: U1 spliceosomal RNA [K14276]
- 129377909: U1 spliceosomal RNA [K14276]
- 129377910: U1 spliceosomal RNA [K14276]
- 129377911: U1 spliceosomal RNA [K14276]
- 129377912: U1 spliceosomal RNA [K14276]
- 129377913: U1 spliceosomal RNA [K14276]
- 129377915: U1 spliceosomal RNA [K14276]
- 129377916: U1 spliceosomal RNA [K14276]
- 129377917: U1 spliceosomal RNA [K14276]
- 129377918: U1 spliceosomal RNA [K14276]
- 129377919: U1 spliceosomal RNA [K14276]
- 129377920: U1 spliceosomal RNA [K14276]
- 129377921: U1 spliceosomal RNA [K14276]
- 129377922: U1 spliceosomal RNA [K14276]
- 129377923: U1 spliceosomal RNA [K14276]
- 129377924: U1 spliceosomal RNA [K14276]
- 129377925: U1 spliceosomal RNA [K14276]
- 129377963: heterogeneous nuclear ribonucleoprotein C-like isoform X1 [K12884]
- hnrnpcb (129378338): heterogeneous nuclear ribonucleoproteins C1/C2 isoform X1 [K12884]
- 129378656: splicing factor U2AF 35 kDa subunit isoform X1 [K12836]
- lsm5 (129378979): U6 snRNA-associated Sm-like protein LSm5 [K12624]
- sf3b1 (129379207): splicing factor 3B subunit 1 isoform X1 [K12828]
- snrpa1 (129379321): U2 small nuclear ribonucleoprotein A' [K11092]
- prpf38a (129379329): pre-mRNA-splicing factor 38A isoform X1 [K12849]
- acin1b (129379389): apoptotic chromatin condensation inducer 1b [K12875]
- sf3b2 (129379513): splicing factor 3B subunit 2 [K12829]
- magoh (129379700): protein mago nashi homolog [K12877]
- 129379998: pre-mRNA-splicing factor ATP-dependent RNA helicase DHX16-like [K12813; EC 5.6.2.6]

This pathway is Spliceosome - Poeciliopsis prolifica (blackstripe livebearer).
KEGG pathway pprl03040
Class: Genetic Information Processing > Transcription

After transcription, eukaryotic mRNA precursors contain protein-coding exons and noncoding introns. In the following splicing, introns are excised and exons are joined by a macromolecular complex, the spliceosome. The standard spliceosome is made up of five small nuclear ribonucleoproteins (snRNPs), U1, U2, U4, U5, and U6 snRNPs, and several spliceosome-associated proteins (SAPs). Spliceosomes are not a simple stable complex, but a dynamic family of particles that assemble on the mRNA precursor and help fold it into a conformation that allows transesterification to proceed. Various spliceosome forms (e.g. A-, B- and C-complexes) have been identified.
